D-alanine biosynthesis in Streptomyces qinglanensis

Class: Amino-acid biosynthesis. Proteins placed by automatic annotation (unreviewed entries).

Sub-pathway: D-alanine from L-alanine
Step 1 of 1: alanine racemase (EC 5.1.1.1). Genes: SAMN05421870_111198 (A0A1H9VEG8)
  L-alanine = D-alanine [RHEA:20249]
